Pyruvate fermentation to lactate in Paenibacillus lautus

Class: Fermentation. Proteins placed by automatic annotation (unreviewed entries).

Sub-pathway: (S)-lactate from pyruvate
Step 1 of 1: L-lactate dehydrogenase (EC 1.1.1.27). Genes: ldh (D5F53_12230, A0A2A5LMG3)
  (S)-lactate + NAD(+) = pyruvate + NADH + H(+) [RHEA:23444]
